# Efferocytosis - Pyrenophora tritici-repentis
KEGG pathway ptrr04148
Organism: Pyrenophora tritici-repentis (Eukaryotes > Fungi > Ascomycetes > Dothideomycetes)
The steps and any description are KEGG's general ones. This genome's genes are matched to them by orthology.
Class: Cellular Processes > Transport and catabolism

## Interactions and regulation (reference wiring, genes placed by orthology)
  Key: -> activation, -| inhibition, => induced expression, =| repressed expression, --- binding, -+- dissociation, ..> indirect effect, -/- lost interaction, ... state change.
  PtrM4_129150 --- PtrM4_092530
  PtrM4_129150 ... Phosphatidylserine
  PtrM4_043220 --- PtrM4_078890 group (PtrM4_078890, PtrM4_142250, PtrM4_013010, PtrM4_103450, PtrM4_016420, PtrM4_138000)
  PtrM4_034240 -| PtrM4_029640
  PtrM4_029640 => PtrM4_031930 (indirect effect)
  PtrM4_088210/PtrM4_132720/PtrM4_084770 ... L-Arginine
  PtrM4_013010 group (PtrM4_013010, PtrM4_103450, PtrM4_016420, PtrM4_138000, PtrM4_110300, PtrM4_069220) --- PtrM4_106540

## Genes
  PtrM4_067310 (6341353): (RefSeq) QcrA, Rieske Fe-S protein [K00411; EC 7.1.1.8]
  PtrM4_027100 (6338366): (RefSeq) MhpC, hydrolase or acyltransferase (alpha-beta hydrolase superfamily) [K01052; EC 3.1.1.13]
  PtrM4_044740 (6345176): (RefSeq) SpeB, Arginase-agmatinase-formimionoglutamate hydrolase, arginase family [K01476; EC 3.5.3.1]
  PtrM4_030210 (6349953): (RefSeq) SpeB, Arginase-agmatinase-formimionoglutamate hydrolase, arginase family [K01476; EC 3.5.3.1]
  PtrM4_064440 (6341077): (RefSeq) LysA, Diaminopimelate decarboxylase [K01581; EC 4.1.1.17]
  PtrM4_029640 (6349894): (RefSeq) SPS1, Serine-threonine protein kinase [K04371; EC 2.7.11.24]
  PtrM4_039890 (6345647): Ras-related C3 botulinum toxin substrate 1 [K04392]
  PtrM4_122810 (6343472): (RefSeq) SPS1, Serine-threonine protein kinase [K04441; EC 2.7.11.24]
  PtrM4_034240 (6347239): (RefSeq) CDC14, protein-tyrosine phosphatase [K04459; EC 3.1.3.16, 3.1.3.48]
  PtrM4_000910 (6349712): (RefSeq) LCB5, Sphingosine kinase and enzyme related to eukaryotic diacylglycerol kinase [K04718; EC 2.7.1.91]
  PtrM4_031930 (6347024): (RefSeq) MgtA, Cation transport ATPase [K05853; EC 7.2.2.10]
  PtrM4_043220 (6345343): Ras-related protein Rab-5B [K07888]
  PtrM4_106540 (6344030): (RefSeq) GTPase SAR1 and related small G protein [K07897; EC 3.6.5.2]
  PtrM4_135010 (6346399): engulfment and cell motility protein 1 [K12366]
  PtrM4_129150 (6347933): (RefSeq) MgtA, Cation transport ATPase [K14802; EC 7.6.2.1]
  PtrM4_078890 (90955921): vacuolar protein sorting-associated protein 3 [K20177]
  PtrM4_142250 (6350277): vacuolar protein sorting-associated protein 8 [K20178]
  PtrM4_013010 (6338607): vacuolar protein sorting-associated protein 11 [K20179]
  PtrM4_103450 (90956573): vacuolar protein sorting-associated protein 16 [K20180]
  PtrM4_016420 (6338805): vacuolar protein sorting-associated protein 18 [K20181]
  PtrM4_138000 (6346127): vacuolar protein sorting-associated protein 33A [K20182]
  PtrM4_110300 (6343692): Vam6/Vps39-like protein vacuolar protein sorting-associated protein 39 [K20183]
  PtrM4_069220 (90955611): vacuolar protein sorting-associated protein 41 [K20184]
  PtrM4_088210 (6342653): solute carrier family 66 (lysosomal lysine-arginine transporter), member 1 [K23678]
  PtrM4_132720 (6349287): solute carrier family 66 (lysosomal lysine-arginine transporter), member 1 [K23678]
  PtrM4_084770 (90956094): solute carrier family 66 (lysosomal lysine-arginine transporter), member 1 [K23678]
  PtrM4_092530 (6342259): cell cycle control protein 50 [K26935]
